A KEGG organism pathway
Organism: Devosia sp. H5989 (Prokaryotes > Bacteria > Alphaproteobacteria > Devosia)
The steps and any description are KEGG's general ones. This genome's genes are matched to them by orthology.

[Reactions]
* Digalactosylceramide => Galactosylceramide. Digalactosylceramide + H2O <=> Galactosylceramide + D-Galactose (R04019, EC 3.2.1.22). Catalysed by alpha-galactosidase: XM25_00070, XM25_00350.
* Gangliotriaosylceramide-II3 sulfate => Lactosylceramide sulfate. Gangliotriaosylceramide-II3 sulfate + H2O <=> Lactosylceramide sulfate + N-Acetyl-D-galactosamine (R12963, EC 3.2.1.52). Catalysed by hexosaminidase: XM25_17955, XM25_03385.
* Globoside => alpha-D-Galactosyl-(1->4)-beta-D-galactosyl-(1->4)-beta-D-glucosyl-(1<->1)-ceramide. alpha-D-Galactosyl-(1->4)-beta-D-galactosyl-(1->4)-beta-D-glucosyl-(1<->1)-ceramide + N-Acetyl-D-galactosamine <=> Globoside + H2O (R04184, EC 3.2.1.52). Catalysed by hexosaminidase: XM25_17955, XM25_03385.
* alpha-D-Galactosyl-(1->4)-beta-D-galactosyl-(1->4)-beta-D-glucosyl-(1<->1)-ceramide => Lactosylceramide. alpha-D-Galactosyl-(1->4)-beta-D-galactosyl-(1->4)-beta-D-glucosyl-(1<->1)-ceramide + H2O <=> D-Galactose + Lactosylceramide (R03618, EC 3.2.1.22). Catalysed by alpha-galactosidase: XM25_00070, XM25_00350.
* N-Acetyl-D-galactosaminyl-(N-acetylneuraminyl)-D-galactosyl-D-glucosylceramide => GM3. N-Acetyl-D-galactosaminyl-(N-acetylneuraminyl)-D-galactosyl-D-glucosylceramide + H2O <=> GM3 + N-Acetyl-D-galactosamine (R04586, EC 3.2.1.52). Catalysed by hexosaminidase: XM25_17955, XM25_03385.
* GA2 => Lactosylceramide. GA2 + H2O <=> Lactosylceramide + N-Acetyl-D-galactosamine (R03492, EC 3.2.1.52). Catalysed by hexosaminidase: XM25_17955, XM25_03385.

[Compounds on the reference map, across all species]
L-Serine; Palmitoyl-CoA; N-Acylsphingosine; Sphingosine; Ethanolamine phosphate; Sphingomyelin; Sphinganine; Sphinganine 1-phosphate; Glucosylceramide; Lactosylceramide; Psychosine; Galactosylceramide; 3-Dehydrosphinganine; Ceramide 1-phosphate; D-Glucosylsphingosine; Globoside; Lactosylceramide sulfate; Sphingosyl-phosphocholine; GM3; alpha-D-Galactosyl-(1->4)-beta-D-galactosyl-(1->4)-beta-D-glucosyl-(1<->1)-ceramide; N-Acetyl-D-galactosaminyl-(N-acetylneuraminyl)-D-galactosyl-D-glucosylceramide; D-Galactosyl-N-acetyl-D-galactosaminyl-(N-acetylneuraminyl)-D-galactosyl-D-glucosylceramide; Ceramide 2-aminoethylphosphonate; Ceramide phosphoethanolamine; Sphingosine 1-phosphate; Sulfatide; Digalactosylceramide; Digalactosylceramide sulfate; GM4; GA2; GA1; Dihydroceramide; Phytosphingosine; Phytoceramide; Gangliotriaosylceramide-II3 sulfate

Name of this pathway: Sphingolipid metabolism - Devosia sp. H5989
KEGG pathway deq00600
Class: Metabolism > Lipid metabolism

[Related pathways]
* Glycine, serine and threonine metabolism
